Phosphatidylglycerol biosynthesis in Atlantibacter hermannii NBRC 105704

Class: Phospholipid metabolism. Proteins placed by automatic annotation (unreviewed entries).

Sub-pathway: phosphatidylglycerol from CDP-diacylglycerol
Step 1 of 2: CDP-diacylglycerol--glycerol-3-phosphate 1-phosphatidyltransferase (EC 2.7.8.5). Genes: pgsA (EH105704_03_01640, H5V101)
  a CDP-1,2-diacyl-sn-glycerol + sn-glycerol 3-phosphate = a 1,2-diacyl-sn-glycero-3-phospho-(1'-sn-glycero-3'-phosphate) + CMP + H(+) [RHEA:12593]
